Target: EXOSC6
Organism: Homo sapiens
Evidence: text mining, prediction, high-throughput screens or automatic expansion of pathway diagrams; not curated as such by hand
Identifier: Q5RKV6
Protein name: Exosome complex component MTR3

Text-mined or predicted regulation:
E2F4 (Transcription factor E2F4) regulates transcription of EXOSC6 [HTRIdb, PAZAR, DoRothEA confidence D; PMID 17531812]
Transcription factors without a cited paper, each regulates transcription of EXOSC6: CTCF [ENCODE-proximal, PAZAR, DoRothEA confidence D]; CTCFL [ENCODE-proximal]; EGR1, ETS1, STAT1, VDR [PAZAR, DoRothEA confidence D]